MapMan bin: Lipid metabolism > glycerolipid metabolism > phosphatidylcholine biosynthesis > choline homeostasis > choline kinase
Species: Spirodela polyrhiza
Database: MapMan bin assignment (MapMan store resource 545)
Identifier: 5.2.5.5.2
Parent bin: Lipid metabolism > glycerolipid metabolism > phosphatidylcholine biosynthesis > choline homeostasis

Genes assigned to this bin (1):
- spipo21g0016000
